Reactions with no subsystem in Ascophyllum nodosum (part 1 of 13)
Subsystem of 16bestgem Ascophyllum nodosum MALE, a genome-scale metabolic model of Ascophyllum nodosum. It holds 1065 reactions and 4010 genes.

1. (13E)-(15S)-11alpha,15-dihydroxy-9-oxoprost-13-enoate:NADP+
   NADP+ + prostaglandin E1 <-> 15-dehydro-prostaglandin E1 + NADPH + H+  (cytosol)
   Genes: (A_nodosum_M_contig126_47_1) or (A_nodosum_M_contig318_69_1)

2. GDP-4-keto-6-deoxy-D-mannose-3,5-epimerase-4-reductase
   GDP-4-dehydro-α-D-rhamnose + NADPH + H+ -> GDP-β-L-fucose + NADP+  (cytosol)
   Genes: (A_nodosum_M_contig1139_18_2) or (A_nodosum_M_contig685_24_1)

3. GDP-L-Fuc:Asn-linked GlcNAc alpha1,3-fucosyltransferase
   GDP-β-L-fucose + Man3(GlcNAc)4-[protein] -> a β-D-GlcNAc-(1→2)-α-D-Man-(1→3)-[β-D-GlcNAc-(1→2)-α-D-Man-(1→6)]-[β-D-Xyl-(1→2)]-β-D-Man-(1→4)-β-D-GlcNAc-(1→4)-[α-L-Fuc-(1→3)]-β-D-GlcNAc}-N-Asn-[protein] + H+ + GDP  (cytosol)
   Genes: A_nodosum_M_contig945_6_2

4. GDP-L-fucose:polypeptide fucosyltransferase
   GDP-β-L-fucose + a [protein]-L-serine -> GDP + a [protein]-3-O-α-L-fucosyl-L-serine + H+  (cytosol)
   Genes: (A_nodosum_M_contig75_58_1) or (A_nodosum_M_contig1359_6_1) or (A_nodosum_M_contig246_20_2)

5. RXN-18238
   GDP-β-L-fucose + a type 4 histo-blood group antigen precursor disaccharide -> an H type 4 histo-blood group antigen + GDP + H+  (cytosol)
   Genes: A_nodosum_M_contig870_2_5

6. RXN-18239
   GDP-β-L-fucose + a type 5 histo-blood group antigen precursor disaccharide -> an H type 5 histo-blood group antigen + GDP + H+  (cytosol)
   Genes: A_nodosum_M_contig870_2_5

7. RXN-22953
   GDP-β-L-fucose + a [protein]-(L-serine/L-threonine) -> GDP + a [protein]-3-O-α-L-fucosy-(L-serine/L-threonine) + H+  (cytosol)
   Genes: (A_nodosum_M_contig1359_6_1) or (A_nodosum_M_contig75_58_1) or (A_nodosum_M_contig246_20_2)

8. RXN-22955
   GDP-β-L-fucose + a [protein with EGF-like domain]-(L-serine/L-threonine) -> GDP + a [protein with EGF-like domain]-3-O-α-L-fucosy-(L-serine/L-threonine) + H+  (cytosol)
   Genes: (A_nodosum_M_contig75_58_1) or (A_nodosum_M_contig1359_6_1) or (A_nodosum_M_contig246_20_2)

9. vitamin-K-epoxide reductase (warfarin-insensitive)
   L-dithiothreitol + vitamin K 2,3-epoxide -> oxidized dithiothreitol + 3-hydroxy-2-methyl-3-phytyl-2,3-dihydronaphthoquinone  (cytosol)
   Genes: A_nodosum_M_contig516_30_3

10. 1.11.1.15-RXN
   a reduced thioredoxin + an organic hydroperoxide -> an oxidized thioredoxin + H2O + an alcohol  (cytosol)
   Genes: (A_nodosum_M_contig810_14_1) or (A_nodosum_M_contig178_61_1) or (A_nodosum_M_contig842_6_1) or (A_nodosum_M_contig3871_15_1) or (A_nodosum_M_contig6128_1_5) or (A_nodosum_M_contig539_35_1) or (A_nodosum_M_contig1911_10_2) or (A_nodosum_M_contig5044_2_3 and A_nodosum_M_contig6128_1_5 and A_nodosum_M_contig178_61_1 and A_nodosum_M_contig501_27_1 and A_nodosum_M_contig842_6_1) or (A_nodosum_M_contig647_9_1) or (A_nodosum_M_contig455_7_1 and A_nodosum_M_contig97_11_2) or (A_nodosum_M_contig2489_30_1) or (A_nodosum_M_contig5044_2_3 and A_nodosum_M_contig501_34_1 and A_nodosum_M_contig501_27_1 and A_nodosum_M_contig178_61_1 and A_nodosum_M_contig6128_1_5 and A_nodosum_M_contig6632_1_1 and A_nodosum_M_contig842_6_1) or (A_nodosum_M_contig97_11_2) or (A_nodosum_M_contig5044_2_3 and A_nodosum_M_contig178_61_1 and A_nodosum_M_contig6128_1_5) or (A_nodosum_M_contig1615_21_1) or (A_nodosum_M_contig5044_2_3 and A_nodosum_M_contig6128_1_5) or (A_nodosum_M_contig455_7_1) or (A_nodosum_M_contig308_35_4) or (A_nodosum_M_contig3221_20_1) or (A_nodosum_M_contig1428_1_5 and A_nodosum_M_contig947_29_1)

11. 3'-phosphoadenylyl-sulfate:alcohol sulfotransferase
   3'-phosphoadenylyl-sulfate + an alcohol -> adenosine 3',5'-bisphosphate + an organosulfate + H+  (cytosol)
   Genes: A_nodosum_M_contig108_50_2 and A_nodosum_M_contig7433_1_1 and A_nodosum_M_contig8303_1_1 and A_nodosum_M_contig3587_10_2 and A_nodosum_M_contig9241_3_1 and A_nodosum_M_contig1383_5_4 and A_nodosum_M_contig668_19_2 and A_nodosum_M_contig668_11_6

12. Adenosine 3',5'-bisphosphate 3'(2')-phosphohydrolase
   adenosine 3',5'-bisphosphate + H2O -> phosphate + AMP  (cytosol)
   Genes: (A_nodosum_M_contig48_27_1) or (A_nodosum_M_contig390_28_1) or (A_nodosum_M_contig12_115_1) or (A_nodosum_M_contig48_27_1 and A_nodosum_M_contig508_31_1) or (A_nodosum_M_contig508_31_1)

13. holo-[acyl-carrier-protein] synthase
   an apo-AsbD acyl-carrier protein + CoA <-> adenosine 3',5'-bisphosphate + a holo-[AsbD acyl-carrier protein] + H+  (cytosol)
   Genes: (A_nodosum_M_contig306_23_2) or (A_nodosum_M_contig4_210_1)

14. holo-[acyl-carrier-protein] synthase
   an apo-[VibB aryl-carrier protein] + CoA <-> a holo-[VibB aryl-carrier protein] + adenosine 3',5'-bisphosphate + H+  (cytosol)
   Genes: (A_nodosum_M_contig306_23_2) or (A_nodosum_M_contig4_210_1)

15. N,N-dimethylaniline,NADPH:oxygen oxidoreductase(N-oxide-forming)
   H+ + N,N-dimethylaniline + dioxygen + NADPH -> N,N-dimethylaniline-N-oxide + H2O + NADP+  (cytosol)
   Genes: (A_nodosum_M_contig377_18_1) or (A_nodosum_M_contig265_39_2) or (A_nodosum_M_contig7872_1_1 and A_nodosum_M_contig577_29_1 and A_nodosum_M_contig2398_4_1 and A_nodosum_M_contig1999_15_1 and A_nodosum_M_contig2398_6_2 and A_nodosum_M_contig644_25_1 and A_nodosum_M_contig5407_1_2 and A_nodosum_M_contig1999_4_1 and A_nodosum_M_contig1999_13_6) or (A_nodosum_M_contig1999_16_1) or (A_nodosum_M_contig1561_9_2) or (A_nodosum_M_contig9121_1_1) or (A_nodosum_M_contig377_14_2) or (A_nodosum_M_contig7872_1_1 and A_nodosum_M_contig8721_2_1 and A_nodosum_M_contig2398_12_1 and A_nodosum_M_contig577_29_1 and A_nodosum_M_contig1999_16_1 and A_nodosum_M_contig2398_4_1 and A_nodosum_M_contig1999_15_1 and A_nodosum_M_contig2398_6_2 and A_nodosum_M_contig644_25_1 and A_nodosum_M_contig1999_17_1 and A_nodosum_M_contig5407_1_2 and A_nodosum_M_contig1999_4_1 and A_nodosum_M_contig1999_13_6) or (A_nodosum_M_contig7872_1_1 and A_nodosum_M_contig8721_2_1 and A_nodosum_M_contig577_29_1 and A_nodosum_M_contig2398_4_1 and A_nodosum_M_contig1999_15_1 and A_nodosum_M_contig2398_6_2 and A_nodosum_M_contig644_25_1 and A_nodosum_M_contig5407_1_2 and A_nodosum_M_contig1999_4_1 and A_nodosum_M_contig1999_13_6) or (A_nodosum_M_contig1999_4_1) or (A_nodosum_M_contig7872_1_1 and A_nodosum_M_contig577_29_1 and A_nodosum_M_contig2398_4_1 and A_nodosum_M_contig2398_6_2 and A_nodosum_M_contig644_25_1 and A_nodosum_M_contig5407_1_2 and A_nodosum_M_contig1999_13_6)

16. trans-1,2-dihydrobenzene-1,2-diol:NADP+ oxidoreductase
   (1R,2R)-cyclohexa-3,5-diene-1,2-diol + NADP+ <-> catechol + NADPH + H+  (cytosol)
   Genes: (A_nodosum_M_contig51_41_7) or (A_nodosum_M_contig417_9_2) or (A_nodosum_M_contig71_38_3)

17. LDP-Glc
   a [lipoyl-carrier protein]-N6-[(R)-dihydrolipoyl]-L-lysine + NAD+ -> a [lipoyl-carrier protein]-N6-[(R)-lipoyl]-L-lysine + NADH + H+  (cytosol)
   Genes: (A_nodosum_M_contig885_30_2) or (A_nodosum_M_contig4902_9_1 and A_nodosum_M_contig1614_1_1) or (A_nodosum_M_contig1614_3_1) or (A_nodosum_M_contig361_8_6) or (A_nodosum_M_contig179_11_1) or (A_nodosum_M_contig4902_10_1)

18. MsrB
   a protein-L-methionine-(R)-S-oxide + a reduced thioredoxin -> a [protein]-L-methionine + an oxidized thioredoxin + H2O  (cytosol)
   Genes: (A_nodosum_M_contig149_13_2 and A_nodosum_M_contig4792_1_1 and A_nodosum_M_contig172_5_1 and A_nodosum_M_contig5_73_1 and A_nodosum_M_contig6_76_2) or (A_nodosum_M_contig304_67_1) or (A_nodosum_M_contig574_4_2) or (A_nodosum_M_contig6_76_2) or (A_nodosum_M_contig5_73_1) or (A_nodosum_M_contig149_13_2) or (A_nodosum_M_contig4792_1_1 and A_nodosum_M_contig172_5_1) or (A_nodosum_M_contig88_42_1) or (A_nodosum_M_contig793_11_1 and A_nodosum_M_contig793_12_1) or (A_nodosum_M_contig793_12_1) or (A_nodosum_M_contig1386_3_4)

19. 11-beta-hydroxysteroid dehydrogenase [NAD(P)]
   an 11-β-hydroxysteroid + NADP+ <-> an 11-oxosteroid + NADPH + H+  (cytosol)
   Genes: (A_nodosum_M_contig879_14_1 and A_nodosum_M_contig879_13_1) or (A_nodosum_M_contig879_13_1) or (A_nodosum_M_contig879_14_1)

20. 2-Carboxy-D-arabinitol-1-phosphate 1-phosphohydrolase
   H2O + 2-carboxy-D-arabinitol 1-phosphate -> phosphate + 2-carboxy-D-arabinitol  (cytosol)
   Genes: A_nodosum_M_contig2846_13_2

21. S-adenosyl-L-methionine:[cytochrome c]-arginine Nomega-methyltransferase
   S-adenosyl-L-methionine + [cytochrome c]-L-arginine -> [cytochrome c]-Nω-methyl-arginine + S-adenosyl-L-homocysteine + H+  (cytosol)
   Genes: (A_nodosum_M_contig390_24_3) or (A_nodosum_M_contig1178_14_4) or (A_nodosum_M_contig18_100_3) or (A_nodosum_M_contig89_48_2) or (A_nodosum_M_contig504_23_1 and A_nodosum_M_contig7129_1_2) or (A_nodosum_M_contig53_54_4) or (A_nodosum_M_contig2834_2_1) or (A_nodosum_M_contig317_72_2) or (A_nodosum_M_contig666_12_3) or (A_nodosum_M_contig3824_6_2) or (A_nodosum_M_contig7129_1_2) or (A_nodosum_M_contig504_23_1)

22. protein-arginine omega-N monomethyltransferase
   S-adenosyl-L-methionine + a [protein]-L-arginine <-> S-adenosyl-L-homocysteine + a [protein]-Nω-methyl-L-arginine + H+  (cytosol)
   Genes: (A_nodosum_M_contig2834_2_1) or (A_nodosum_M_contig89_48_2) or (A_nodosum_M_contig18_100_3) or (A_nodosum_M_contig504_23_1) or (A_nodosum_M_contig7129_1_2) or (A_nodosum_M_contig390_24_3) or (A_nodosum_M_contig1178_14_4) or (A_nodosum_M_contig7000_3_1) or (A_nodosum_M_contig5893_2_7 and A_nodosum_M_contig7000_3_1) or (A_nodosum_M_contig504_23_1 and A_nodosum_M_contig7129_1_2) or (A_nodosum_M_contig954_31_1) or (A_nodosum_M_contig53_54_4) or (A_nodosum_M_contig317_72_2) or (A_nodosum_M_contig666_12_3) or (A_nodosum_M_contig3824_6_2) or (A_nodosum_M_contig4290_1_1)

23. S-adenosyl-L-methionine:histone-arginine Nomega-methyltransferase
   S-adenosyl-L-methionine + [histone]-L-arginine -> S-adenosyl-L-homocysteine + [histone]-Nω-methyl-arginine + 2 H+  (cytosol)
   Genes: (A_nodosum_M_contig390_24_3) or (A_nodosum_M_contig1178_14_4) or (A_nodosum_M_contig18_100_3) or (A_nodosum_M_contig89_48_2) or (A_nodosum_M_contig504_23_1 and A_nodosum_M_contig7129_1_2) or (A_nodosum_M_contig53_54_4) or (A_nodosum_M_contig2834_2_1) or (A_nodosum_M_contig317_72_2) or (A_nodosum_M_contig666_12_3) or (A_nodosum_M_contig3824_6_2) or (A_nodosum_M_contig7129_1_2) or (A_nodosum_M_contig504_23_1)

24. S-adenosyl-L-methionine:[myelin-basic-protein]-arginine Nomega-methyltransferase
   [myelin basic protein]-L-arginine + S-adenosyl-L-methionine -> [myelin basic protein]-Nω-methyl-arginine + H+ + S-adenosyl-L-homocysteine  (cytosol)
   Genes: (A_nodosum_M_contig1178_14_4) or (A_nodosum_M_contig18_100_3) or (A_nodosum_M_contig53_54_4) or (A_nodosum_M_contig504_23_1 and A_nodosum_M_contig7129_1_2) or (A_nodosum_M_contig390_24_3) or (A_nodosum_M_contig2834_2_1) or (A_nodosum_M_contig317_72_2) or (A_nodosum_M_contig666_12_3) or (A_nodosum_M_contig3824_6_2) or (A_nodosum_M_contig89_48_2) or (A_nodosum_M_contig7129_1_2) or (A_nodosum_M_contig504_23_1)

25. 2.1.1.127-RXN
   3 S-adenosyl-L-methionine + a [ribulose-1,5-bisphosphate-carboxylase]-lysine -> a [ribulose-1,5-bisphosphate-carboxylase]-N6,N6,N6-trimethyl-L-lysine + 3 S-adenosyl-L-homocysteine + 3 H+  (cytosol)
   Genes: (A_nodosum_M_contig843_12_2) or (A_nodosum_M_contig652_20_2) or (A_nodosum_M_contig330_12_1)

26. S-adenosyl-L-methionine:arsenite As-methyltransferase
   2 S-adenosyl-L-methionine + arsenic triglutathione + H2O + 2 a reduced thioredoxin -> dimethylarsinous acid + 2 S-adenosyl-L-homocysteine + 3 glutathione + 2 an oxidized thioredoxin + 2 H+  (cytosol)
   Genes: (A_nodosum_M_contig30_86_1) or (A_nodosum_M_contig774_36_2)

27. protein-disulfide reductase (glutathione)
   2 glutathione + a protein with a disulfide bond -> glutathione disulfide + a protein with reduced L-cysteine residues  (cytosol)
   Genes: A_nodosum_M_contig8159_1_1

28. RXN-15348
   S-sulfanylglutathione + glutathione <-> hydrogen sulfide + glutathione disulfide  (cytosol)

29. RXN-22286
   hydrosulfide + H+ <-> hydrogen sulfide  (cytosol)

30. DISULFOXRED-RXN
   a [disulfide-bond carrier protein] carrying a disulfide bond + a protein with reduced L-cysteine residues -> a [disulfide-bond carrier protein] with reduced L-cysteine residues + a protein with a disulfide bond  (cytosol)
   Genes: (A_nodosum_M_contig1012_2_1 and A_nodosum_M_contig2161_18_2) or (A_nodosum_M_contig104_31_1) or (A_nodosum_M_contig292_41_1) or (A_nodosum_M_contig6_70_1) or (A_nodosum_M_contig1056_13_1) or (A_nodosum_M_contig1731_4_1) or (A_nodosum_M_contig3221_20_1) or (A_nodosum_M_contig260_3_2) or (A_nodosum_M_contig125_40_2) or (A_nodosum_M_contig50_50_1)

31. NAD(P)H2:protein-disulfide oxidoreductase
   a protein with a disulfide bond + NAD(P)H + H+ -> a protein with reduced L-cysteine residues + NAD(P)+  (cytosol)
   Genes: (A_nodosum_M_contig3221_20_1) or (A_nodosum_M_contig1175_25_3) or (A_nodosum_M_contig1731_4_1) or (A_nodosum_M_contig2258_2_1 and A_nodosum_M_contig2258_8_1) or (A_nodosum_M_contig168_50_1) or (A_nodosum_M_contig260_3_2) or (A_nodosum_M_contig470_17_1) or (A_nodosum_M_contig1550_16_1) or (A_nodosum_M_contig126_24_1) or (A_nodosum_M_contig1707_24_1) or (A_nodosum_M_contig51_78_1) or (A_nodosum_M_contig55_66_3) or (A_nodosum_M_contig6_70_1) or (A_nodosum_M_contig1798_9_199) or (A_nodosum_M_contig497_23_1) or (A_nodosum_M_contig997_21_2 and A_nodosum_M_contig360_24_1) or (A_nodosum_M_contig14_21_1)

32. 3beta-hydroxy-4beta-methyl-5alpha-cholest-7-ene-4alpha-
   3β-hydroxy-4β-methyl-5α-cholest-7-ene-4α-carboxylate + NAD(P)+ -> 4α-methyl-5α-cholest-7-en-3-one + CO2 + NAD(P)H  (cytosol)
   Genes: (A_nodosum_M_contig19_106_1) or (A_nodosum_M_contig23_39_3) or (A_nodosum_M_contig239_44_1)

33. beta-D-Glucose:NAD+ 1-oxoreductase
   D-glucopyranose + NAD(P)+ <-> D-glucono-1,5-lactone + NAD(P)H + H+  (cytosol)
   Genes: (A_nodosum_M_contig449_14_3) or (A_nodosum_M_contig1389_5_2)

34. NADH:nitrate oxidoreductase
   nitrate + NAD(P)H + H+ -> nitrite + H2O + NAD(P)+  (cytosol)
   Genes: (A_nodosum_M_contig1265_26_1) or (A_nodosum_M_contig589_17_2)

35. L-aspartate:NAD+ oxidoreductase (deaminating)
   L-aspartate + H2O + NAD(P)+ -> oxaloacetate + ammonium + NAD(P)H + H+  (cytosol)
   Genes: A_nodosum_M_contig997_24_2

36. NAD(P)H dehydrogenase (quinone)
   an electron-transfer quinone + NAD(P)H + H+ -> an electron-transfer quinol + NAD(P)+  (cytosol)
   Genes: (A_nodosum_M_contig887_17_1) or (A_nodosum_M_contig9_29_1) or (A_nodosum_M_contig6874_7_2 and A_nodosum_M_contig807_11_1)

37. ubiquinol-cytochrome-c reductase
   an electron-transfer quinol [cytosol] + 2 an oxidized c-type cytochrome [extracellular] -> an electron-transfer quinone [cytosol] + 2 H+ [cytosol] + 2 a reduced c-type cytochrome [extracellular]
   Genes: (A_nodosum_M_contig557_7_1) or (A_nodosum_M_contig628_18_2) or (A_nodosum_M_contig317_3_2) or (A_nodosum_M_contig83_13_1) or (A_nodosum_M_contig628_27_1) or (A_nodosum_M_contig1740_7_1) or (A_nodosum_M_contig2745_2_1) or (A_nodosum_M_contig304_45_1) or (A_nodosum_M_contig1018_2_1) or (A_nodosum_M_contig72_61_1 and A_nodosum_M_contig105_29_1 and A_nodosum_M_contig304_45_1 and A_nodosum_M_contig3945_2_1 and A_nodosum_M_contig1767_18_1 and A_nodosum_M_contig1183_22_1 and A_nodosum_M_contig31_45_1 and A_nodosum_M_contig220_38_1 and A_nodosum_M_contig2700_2_1 and A_nodosum_M_contig2489_49_1 and A_nodosum_M_contig6088_1_1)

38. DPNH diaphorase
   an electron-transfer quinone + NADH + H+ -> an electron-transfer quinol + NAD+  (cytosol)
   Genes: (A_nodosum_M_contig2_26_1) or (A_nodosum_M_contig4_134_4) or (A_nodosum_M_contig2_26_1 and A_nodosum_M_contig4_134_4) or (A_nodosum_M_contig260_40_3) or (A_nodosum_M_contig4214_6_1 and A_nodosum_M_contig4214_2_1) or (A_nodosum_M_contig904_28_1)

39. 9,9'-dicis-zeta-carotene desaturase
   9,9'-di-cis-ζ-carotene + 2 an electron-transfer quinone -> prolycopene + 2 an electron-transfer quinol  (cytosol)
   Genes: (A_nodosum_M_contig6472_1_4) or (A_nodosum_M_contig1497_6_1) or (A_nodosum_M_contig7304_7_1 and A_nodosum_M_contig479_4_1)

40. RXN-19141
   an electron-transfer quinone + all-trans neurosporene -> an electron-transfer quinol + all-trans-lycopene  (cytosol)
   Genes: (A_nodosum_M_contig1497_6_1) or (A_nodosum_M_contig6472_1_4) or (A_nodosum_M_contig7304_7_1 and A_nodosum_M_contig479_4_1)

41. RXN-19142
   β-zeacarotene + an electron-transfer quinone -> an electron-transfer quinol + γ-carotene  (cytosol)
   Genes: (A_nodosum_M_contig1497_6_1) or (A_nodosum_M_contig6472_1_4) or (A_nodosum_M_contig7304_7_1 and A_nodosum_M_contig479_4_1)

42. NADPH Quinone Reductase (Ubiquinone-8)
   an electron-transfer quinone + NADPH + H+ -> an electron-transfer quinol + NADP+  (cytosol)
   Genes: A_nodosum_M_contig6874_7_2 and A_nodosum_M_contig807_11_1

43. glycolate dehydrogenase
   an electron-transfer quinone + glycolate -> an electron-transfer quinol + glyoxylate  (cytosol)
   Genes: A_nodosum_M_contig1676_11_3

44. glycine dehydrogenase
   glyoxylate + ammonium + NADH + H+ -> glycine + H2O + NAD+  (cytosol)
   Genes: A_nodosum_M_contig187_12_3

45. L-Allothreonine acetaldehyde-lyase
   L-allo-threonine <-> glycine + acetaldehyde  (cytosol)
   Genes: (A_nodosum_M_contig69_17_2) or (A_nodosum_M_contig202_26_1 and A_nodosum_M_contig69_17_2) or (A_nodosum_M_contig202_26_1)

46. RXN-20407
   ATP + glycine + γ-L-glutamyl-D-alanine -> H+ + norophthalmate + ADP + phosphate  (cytosol)
   Genes: (A_nodosum_M_contig296_2_1) or (A_nodosum_M_contig1858_16_1)

47. 4-hydroxy-L-threonine aldolase
   4-hydroxy-L-threonine <-> glycolaldehyde + glycine  (cytosol)
   Genes: (A_nodosum_M_contig202_26_1 and A_nodosum_M_contig69_17_2) or (A_nodosum_M_contig69_17_2) or (A_nodosum_M_contig202_26_1)

48. Glycolate:NADP+ oxidoreductase
   glyoxylate + NADPH + H+ -> glycolate + NADP+  (cytosol)
   Genes: (A_nodosum_M_contig2834_15_1) or (A_nodosum_M_contig1541_11_1) or (A_nodosum_M_contig1667_3_1) or (A_nodosum_M_contig15_147_1)

49. L-4-hydroxy-2-oxoglutarate aldolase
   (4S)-4-hydroxy-2-oxoglutarate <-> glyoxylate + pyruvate  (cytosol)
   Genes: A_nodosum_M_contig89_8_1

50. kynurenine-glyoxylate transaminase
   L-kynurenine + glyoxylate -> kynurenate + glycine + H2O + H+  (cytosol)
   Genes: (A_nodosum_M_contig207_27_2) or (A_nodosum_M_contig1209_8_2)

51. kynurenine-glyoxylate transaminase
   3-hydroxy-L-kynurenine + glyoxylate -> xanthurenate + glycine + H2O  (cytosol)
   Genes: (A_nodosum_M_contig207_27_2) or (A_nodosum_M_contig1209_8_2)

52. alanine-oxo-acid transaminase
   L-alanine + a 2-oxo carboxylate <-> pyruvate + an L-amino acid  (cytosol)
   Genes: (A_nodosum_M_contig1205_8_1) or (A_nodosum_M_contig1020_8_2) or (A_nodosum_M_contig1205_8_1 and A_nodosum_M_contig1020_8_2)

53. RXN-12074
   (R)-4-hydroxy-4-methyl-2-oxoglutarate <-> 2 pyruvate  (cytosol)
   Genes: A_nodosum_M_contig339_28_1

54. RXN-18432
   (R)-2-hydroxyglutarate + pyruvate <-> 2-oxoglutarate + (R)-lactate  (cytosol)
   Genes: (A_nodosum_M_contig32_28_2) or (A_nodosum_M_contig378_4_2)

55. phytanoyl-CoA, 2-oxoglutarate:oxygen oxidoreductase
   phytanoyl-CoA + 2-oxoglutarate + dioxygen -> 2-hydroxyphytanoyl-CoA + succinate + CO2  (cytosol)
   Genes: (A_nodosum_M_contig1136_14_1) or (A_nodosum_M_contig4_95_1) or (A_nodosum_M_contig1039_2_1 and A_nodosum_M_contig166_41_1 and A_nodosum_M_contig29_65_1) or (A_nodosum_M_contig9475_1_1)

56. succinate dehydrogenase (ubiquinone)
   caldariellaquinone + succinate -> caldariellaquinol + fumarate  (cytosol)
   Genes: (A_nodosum_M_contig512_17_1) or (A_nodosum_M_contig50_77_2) or (A_nodosum_M_contig880_10_1) or (A_nodosum_M_contig469_20_1) or (A_nodosum_M_contig886_19_1)

57. succinate:NAD+ oxidoreductase
   fumarate + NADH + H+ -> succinate + NAD+  (cytosol)
   Genes: A_nodosum_M_contig886_19_1

58. RXN-17810
   an N1-methyladenine in mRNA + dioxygen + 2-oxoglutarate <-> an adenine in mRNA + succinate + CO2 + formaldehyde  (cytosol)
   Genes: A_nodosum_M_contig9072_1_1

59. RXN-17811
   an N6-methyladenine in mRNA + 2-oxoglutarate + dioxygen <-> an adenine in mRNA + formaldehyde + succinate + CO2  (cytosol)
   Genes: (A_nodosum_M_contig1649_1_6) or (A_nodosum_M_contig516_36_1)

60. succinate dehydrogenase (ubiquinone)
   menaquinone-9 + succinate -> menaquinol-9 + fumarate  (cytosol)
   Genes: (A_nodosum_M_contig880_10_1) or (A_nodosum_M_contig50_77_2) or (A_nodosum_M_contig512_17_1) or (A_nodosum_M_contig469_20_1) or (A_nodosum_M_contig886_19_1)

61. RXN-22643
   glutathione + fumarate -> S-(2-succinyl)-glutathione  (cytosol)

62. succinate dehydrogenase (ubiquinone)
   ubiquinone-6 + succinate -> ubiquinol-6 + fumarate  (cytosol)
   Genes: (A_nodosum_M_contig880_10_1) or (A_nodosum_M_contig50_77_2) or (A_nodosum_M_contig512_17_1) or (A_nodosum_M_contig469_20_1) or (A_nodosum_M_contig886_19_1)

63. (S)-2-hydroxyglutarate:(acceptor) 2-oxidoreductase
   (S)-2-hydroxyglutarate + an oxidized electron carrier <-> 2-oxoglutarate + a reduced two electron carrier  (cytosol)
   Genes: (A_nodosum_M_contig32_28_2) or (A_nodosum_M_contig512_9_1) or (A_nodosum_M_contig378_4_2)

64. aspartate beta-hydroxylase
   a [protein]-L-aspartate + dioxygen + 2-oxoglutarate -> succinate + CO2 + a [protein]-3-hydroxy-L-aspartate  (cytosol)
   Genes: (A_nodosum_M_contig215_8_1) or (A_nodosum_M_contig1175_4_1) or (A_nodosum_M_contig154_57_1) or (A_nodosum_M_contig504_5_5) or (A_nodosum_M_contig1471_16_1) or (A_nodosum_M_contig308_29_1)

65. collagen proline hydroxylase
   a [hypoxia inducible factor (HIF) α subunit]-L-proline + 2-oxoglutarate + dioxygen -> a [hypoxia inducible factor (HIF) α subunit]-trans 4-hyroxy-L-proline + succinate + CO2  (cytosol)
   Genes: (A_nodosum_M_contig317_41_2) or (A_nodosum_M_contig518_32_1)

66. oxidative DNA demethylase
   a methylated nucleobase within DNA + dioxygen + 2-oxoglutarate -> a nucleobase within DNA + CO2 + formaldehyde + succinate  (cytosol)
   Genes: (A_nodosum_M_contig9072_1_1) or (A_nodosum_M_contig1649_1_6) or (A_nodosum_M_contig490_26_1) or (A_nodosum_M_contig516_36_1) or (A_nodosum_M_contig854_34_4) or (A_nodosum_M_contig265_29_1)

67. [histone-H3]-lysine-36 demethylase
   a [histone H3] N6,N6-dimethyl-L-lysine-36 + 2 2-oxoglutarate + 2 dioxygen -> a [histone H3]-L-lysine-36 + 2 succinate + 2 formaldehyde + 2 CO2  (cytosol)
   Genes: (A_nodosum_M_contig1620_16_2 and A_nodosum_M_contig504_5_5) or (A_nodosum_M_contig28_77_1) or (A_nodosum_M_contig440_28_2 and A_nodosum_M_contig144_29_1 and A_nodosum_M_contig821_17_3 and A_nodosum_M_contig2761_5_1) or (A_nodosum_M_contig1073_22_4) or (A_nodosum_M_contig747_6_1) or (A_nodosum_M_contig75_12_1) or (A_nodosum_M_contig841_9_1) or (A_nodosum_M_contig440_28_2) or (A_nodosum_M_contig2761_5_1) or (A_nodosum_M_contig2580_17_1) or (A_nodosum_M_contig971_31_1) or (A_nodosum_M_contig504_5_5) or (A_nodosum_M_contig144_29_1) or (A_nodosum_M_contig1197_16_4) or (A_nodosum_M_contig20_80_2) or (A_nodosum_M_contig121_19_2) or (A_nodosum_M_contig15_16_1) or (A_nodosum_M_contig1620_16_2)

68. RXN-20619
   3 S-adenosyl-L-methionine + a [histone H3]-L-lysine-36 -> 3 S-adenosyl-L-homocysteine + a [histone H3] N6,N6,N6-trimethyl-L-lysine-36 + 3 H+  (cytosol)
   Genes: (A_nodosum_M_contig1382_32_1) or (A_nodosum_M_contig330_12_1) or (A_nodosum_M_contig1005_7_2) or (A_nodosum_M_contig922_30_1) or (A_nodosum_M_contig34_66_2) or (A_nodosum_M_contig78_5_2) or (A_nodosum_M_contig1250_9_34) or (A_nodosum_M_contig922_30_1 and A_nodosum_M_contig879_16_90 and A_nodosum_M_contig879_16_241) or (A_nodosum_M_contig1150_5_1 and A_nodosum_M_contig3744_1_1 and A_nodosum_M_contig8965_1_1 and A_nodosum_M_contig50_70_3 and A_nodosum_M_contig582_6_1 and A_nodosum_M_contig4674_1_1 and A_nodosum_M_contig177_4_2) or (A_nodosum_M_contig435_28_2) or (A_nodosum_M_contig287_46_4) or (A_nodosum_M_contig9559_2_2) or (A_nodosum_M_contig98_41_17) or (A_nodosum_M_contig786_6_2) or (A_nodosum_M_contig749_33_5) or (A_nodosum_M_contig4705_1_1 and A_nodosum_M_contig1530_5_1 and A_nodosum_M_contig238_1_3) or (A_nodosum_M_contig40_17_4 and A_nodosum_M_contig266_27_1) or (A_nodosum_M_contig358_31_2) or (A_nodosum_M_contig742_9_1) or (A_nodosum_M_contig121_17_4) or (A_nodosum_M_contig116_32_1) or (A_nodosum_M_contig302_20_1) or (A_nodosum_M_contig1412_3_24) or (A_nodosum_M_contig425_10_3) or (A_nodosum_M_contig3144_2_1) or (A_nodosum_M_contig1167_3_6) or (A_nodosum_M_contig1098_16_3) or (A_nodosum_M_contig1719_5_2) or (A_nodosum_M_contig1639_23_1) or (A_nodosum_M_contig27_65_2) or (A_nodosum_M_contig662_43_1) or (A_nodosum_M_contig56_86_4) or (A_nodosum_M_contig12_29_1) or (A_nodosum_M_contig385_8_1) or (A_nodosum_M_contig879_16_241) or (A_nodosum_M_contig134_8_1) or (A_nodosum_M_contig12_34_1) or (A_nodosum_M_contig173_77_1) or (A_nodosum_M_contig14_65_1) or (A_nodosum_M_contig14735_2_1) or (A_nodosum_M_contig1_38_5) or (A_nodosum_M_contig1187_1_1) or (A_nodosum_M_contig1_24_7) or (A_nodosum_M_contig97_55_1) or (A_nodosum_M_contig189_58_8) or (A_nodosum_M_contig5213_6_1) or (A_nodosum_M_contig490_11_1) or (A_nodosum_M_contig192_7_1) or (A_nodosum_M_contig2990_4_34) or (A_nodosum_M_contig1675_12_2) or (A_nodosum_M_contig41_45_1) or (A_nodosum_M_contig1_107_1) or (A_nodosum_M_contig37_44_1) or (A_nodosum_M_contig3927_1_1) or (A_nodosum_M_contig904_4_1) or (A_nodosum_M_contig1360_13_1) or (A_nodosum_M_contig209_36_2) or (A_nodosum_M_contig254_37_1) or (A_nodosum_M_contig879_16_90 and A_nodosum_M_contig879_16_241) or (A_nodosum_M_contig1156_14_1) or (A_nodosum_M_contig1096_23_1) or (A_nodosum_M_contig652_20_2) or (A_nodosum_M_contig1310_16_1)

69. RXN-14538
   7-[(3S)-(3-amino-3-carboxypropyl)]-wyosine37 in tRNAPhe + 2-oxoglutarate + dioxygen -> 7-(2-hydroxy-3-amino-3-carboxypropyl)-wyosine37 in tRNAPhe + succinate + CO2  (cytosol)
   Genes: A_nodosum_M_contig1614_6_1

70. RXN-14539
   S-adenosyl-L-methionine + 7-(2-hydroxy-3-amino-3-carboxypropyl)-wyosine37 in tRNAPhe -> 7-[4-methoxy-(2-hydroxy-3-amino-3-carboxypropyl)]-wyosine37 in tRNAPhe + S-adenosyl-L-homocysteine  (cytosol)
   Genes: A_nodosum_M_contig1614_6_1

71. RXN-14540
   S-adenosyl-L-methionine + 7-[4-methoxy-(2-hydroxy-3-amino-3-carboxypropyl)]-wyosine37 in tRNAPhe + CO2 -> 2-hydroxy-wybutosine37 in tRNAPhe + S-adenosyl-L-homocysteine + 2 H+  (cytosol)
   Genes: A_nodosum_M_contig1614_6_1

72. (S)-alpha-hydroxyglutarate dehydrogenase
   (S)-2-hydroxyglutarate + NAD+ <-> 2-oxoglutarate + NADH + H+  (cytosol)
   Genes: (A_nodosum_M_contig587_12_1) or (A_nodosum_M_contig113_15_2) or (A_nodosum_M_contig206_37_2) or (A_nodosum_M_contig587_12_1 and A_nodosum_M_contig206_37_2)

73. RXN-18433
   (R)-2-hydroxyglutarate + oxaloacetate <-> 2-oxoglutarate + (R)-malate  (cytosol)
   Genes: (A_nodosum_M_contig32_28_2) or (A_nodosum_M_contig378_4_2)

74. oxidative DNA demethylase
   an N1-methyladenine in DNA + 2-oxoglutarate + dioxygen -> an adenine in DNA + CO2 + formaldehyde + succinate  (cytosol)
   Genes: (A_nodosum_M_contig516_36_1) or (A_nodosum_M_contig9072_1_1) or (A_nodosum_M_contig1649_1_6) or (A_nodosum_M_contig490_26_1) or (A_nodosum_M_contig854_34_4) or (A_nodosum_M_contig265_29_1)

75. oxidative DNA demethylase
   an N3-methylcytosine in DNA + 2-oxoglutarate + dioxygen -> a cytosine in DNA + CO2 + formaldehyde + succinate + H+  (cytosol)
   Genes: (A_nodosum_M_contig516_36_1) or (A_nodosum_M_contig1649_1_6) or (A_nodosum_M_contig9072_1_1) or (A_nodosum_M_contig490_26_1) or (A_nodosum_M_contig854_34_4) or (A_nodosum_M_contig265_29_1)

76. DNA (cytosine-5-)-methyltransferase
   S-adenosyl-L-methionine + a cytosine in DNA -> a 5-methylcytosine in DNA + S-adenosyl-L-homocysteine + H+  (cytosol)
   Genes: (A_nodosum_M_contig650_13_1) or (A_nodosum_M_contig539_16_3) or (A_nodosum_M_contig15_65_1)

77. single-stranded DNA(cytosine) aminohydrolase
   a cytosine in DNA + H2O -> a uracil in DNA + ammonia  (cytosol)

78. UDG (ambiguous)
   a uracil in DNA + H2O -> uracil + a DNA containing an apurinic/apyrimidinic site  (cytosol)
   Genes: (A_nodosum_M_contig14_41_1) or (A_nodosum_M_contig244_4_1)

79. AP endonuclease class I
   a DNA containing an apurinic/apyrimidinic site -> a DNA with 3'-terminal unsaturated sugar + a 5'-phospho-[DNA] + H+  (cytosol)
   Genes: (A_nodosum_M_contig63_33_2) or (A_nodosum_M_contig578_31_3) or (A_nodosum_M_contig407_31_6) or (A_nodosum_M_contig1674_29_2) or (A_nodosum_M_contig1254_7_1) or (A_nodosum_M_contig553_8_2 and A_nodosum_M_contig553_7_2) or (A_nodosum_M_contig341_39_1) or (A_nodosum_M_contig5153_1_1) or (A_nodosum_M_contig189_64_2) or (A_nodosum_M_contig360_14_2) or (A_nodosum_M_contig64_31_1) or (A_nodosum_M_contig51_74_1) or (A_nodosum_M_contig5153_1_1 and A_nodosum_M_contig63_33_2) or (A_nodosum_M_contig3390_20_1) or (A_nodosum_M_contig362_8_1) or (A_nodosum_M_contig557_3_2) or (A_nodosum_M_contig374_5_1) or (A_nodosum_M_contig11216_1_2) or (A_nodosum_M_contig1819_8_1) or (A_nodosum_M_contig575_16_1)

80. DNA joinase
   ATP + a [DNA]-3'-hydroxyl + a 5'-phospho-[DNA] -> a deoxyribonucleic acid + AMP + diphosphate  (cytosol)
   Genes: (A_nodosum_M_contig2059_25_1) or (A_nodosum_M_contig207_76_1 and A_nodosum_M_contig207_79_1) or (A_nodosum_M_contig2442_5_2) or (A_nodosum_M_contig96_62_1) or (A_nodosum_M_contig40_4_2) or (A_nodosum_M_contig209_44_1) or (A_nodosum_M_contig663_15_3) or (A_nodosum_M_contig1052_15_1) or (A_nodosum_M_contig207_79_1) or (A_nodosum_M_contig2928_2_1) or (A_nodosum_M_contig2928_1_1) or (A_nodosum_M_contig326_1_1) or (A_nodosum_M_contig207_76_1) or (A_nodosum_M_contig21_56_2) or (A_nodosum_M_contig68_108_1) or (A_nodosum_M_contig5456_6_1)

81. 3.1.11.1-RXN
   a deoxyribonucleic acid + H2O -> a deoxyribonucleic acid + a 2'-deoxyribonucleoside 5'-monophosphate  (cytosol)
   Genes: (A_nodosum_M_contig905_19_1 and A_nodosum_M_contig10948_3_1) or (A_nodosum_M_contig639_3_1) or (A_nodosum_M_contig443_3_1) or (A_nodosum_M_contig3677_7_1 and A_nodosum_M_contig1277_18_1 and A_nodosum_M_contig4723_2_1 and A_nodosum_M_contig3677_31_1) or (A_nodosum_M_contig905_20_1 and A_nodosum_M_contig1277_22_1 and A_nodosum_M_contig646_11_1) or (A_nodosum_M_contig1322_1_1 and A_nodosum_M_contig1276_7_1) or (A_nodosum_M_contig5954_3_1) or (A_nodosum_M_contig45_18_1) or (A_nodosum_M_contig3115_10_1) or (A_nodosum_M_contig7326_1_2) or (A_nodosum_M_contig1114_10_1) or (A_nodosum_M_contig552_13_4) or (A_nodosum_M_contig2785_3_1 and A_nodosum_M_contig1550_17_1 and A_nodosum_M_contig1047_12_1 and A_nodosum_M_contig83_60_1 and A_nodosum_M_contig2668_8_1 and A_nodosum_M_contig666_13_1 and A_nodosum_M_contig2428_2_1 and A_nodosum_M_contig745_13_1) or (A_nodosum_M_contig2785_2_1 and A_nodosum_M_contig12_43_2) or (A_nodosum_M_contig6658_3_1) or (A_nodosum_M_contig7326_1_2 and A_nodosum_M_contig4449_3_1 and A_nodosum_M_contig1634_15_1 and A_nodosum_M_contig5954_2_1) or (A_nodosum_M_contig1885_5_1 and A_nodosum_M_contig1114_10_1 and A_nodosum_M_contig1885_4_1) or (A_nodosum_M_contig2963_14_1) or (A_nodosum_M_contig2963_8_1) or (A_nodosum_M_contig7307_1_1 and A_nodosum_M_contig9317_4_1) or (A_nodosum_M_contig830_42_1 and A_nodosum_M_contig623_13_1) or (A_nodosum_M_contig2668_10_1 and A_nodosum_M_contig9317_1_1 and A_nodosum_M_contig1999_10_3 and A_nodosum_M_contig83_58_1) or (A_nodosum_M_contig666_13_1 and A_nodosum_M_contig2785_3_1 and A_nodosum_M_contig745_13_1) or (A_nodosum_M_contig2785_2_1) or (A_nodosum_M_contig12_43_2) or (A_nodosum_M_contig1550_17_1 and A_nodosum_M_contig1047_12_1 and A_nodosum_M_contig83_60_1 and A_nodosum_M_contig2668_8_1 and A_nodosum_M_contig2428_2_1) or (A_nodosum_M_contig45_42_1) or (A_nodosum_M_contig197_3_1) or (A_nodosum_M_contig4365_5_2) or (A_nodosum_M_contig4723_3_1) or (A_nodosum_M_contig3677_9_2) or (A_nodosum_M_contig3677_6_2) or (A_nodosum_M_contig1999_11_1) or (A_nodosum_M_contig1047_14_1) or (A_nodosum_M_contig745_14_1) or (A_nodosum_M_contig1277_19_1) or (A_nodosum_M_contig614_31_1) or (A_nodosum_M_contig420_68_3) or (A_nodosum_M_contig110_9_1) or (A_nodosum_M_contig6658_4_2) or (A_nodosum_M_contig204_3_1) or (A_nodosum_M_contig3677_30_2) or (A_nodosum_M_contig6394_2_1)

82. DNA-DIRECTED-DNA-POLYMERASE-RXN
   a 2'-deoxyribonucleoside 5'-triphosphate + a deoxyribonucleic acid -> diphosphate + a deoxyribonucleic acid  (cytosol)
   Genes: (A_nodosum_M_contig11_43_1) or (A_nodosum_M_contig30_45_7) or (A_nodosum_M_contig45_13_1) or (A_nodosum_M_contig40_4_2) or (A_nodosum_M_contig51_130_1) or (A_nodosum_M_contig954_15_3) or (A_nodosum_M_contig5577_2_1) or (A_nodosum_M_contig417_6_10) or (A_nodosum_M_contig664_9_1) or (A_nodosum_M_contig552_34_9) or (A_nodosum_M_contig2186_13_2) or (A_nodosum_M_contig378_64_1 and A_nodosum_M_contig9691_2_1 and A_nodosum_M_contig378_66_1 and A_nodosum_M_contig9691_1_1) or (A_nodosum_M_contig21_96_1) or (A_nodosum_M_contig1197_9_1) or (A_nodosum_M_contig17_97_2) or (A_nodosum_M_contig357_28_1 and A_nodosum_M_contig357_22_1) or (A_nodosum_M_contig225_6_1) or (A_nodosum_M_contig1_47_2) or (A_nodosum_M_contig2425_2_6) or (A_nodosum_M_contig45_99_2) or (A_nodosum_M_contig508_28_8) or (A_nodosum_M_contig58_28_1 and A_nodosum_M_contig245_38_1) or (A_nodosum_M_contig93_24_1) or (A_nodosum_M_contig315_10_1) or (A_nodosum_M_contig1056_9_3) or (A_nodosum_M_contig185_20_1) or (A_nodosum_M_contig688_6_2) or (A_nodosum_M_contig433_42_1) or (A_nodosum_M_contig1653_2_2) or (A_nodosum_M_contig332_1_1) or (A_nodosum_M_contig1668_14_1) or (A_nodosum_M_contig305_16_2) or (A_nodosum_M_contig24_20_1) or (A_nodosum_M_contig223_49_1) or (A_nodosum_M_contig5_99_2) or (A_nodosum_M_contig327_22_5) or (A_nodosum_M_contig58_28_1) or (A_nodosum_M_contig1361_10_1) or (A_nodosum_M_contig53_75_1) or (A_nodosum_M_contig10_78_88) or (A_nodosum_M_contig81_28_20) or (A_nodosum_M_contig3060_4_3) or (A_nodosum_M_contig9691_2_1 and A_nodosum_M_contig378_66_1) or (A_nodosum_M_contig2445_26_2) or (A_nodosum_M_contig136_12_1 and A_nodosum_M_contig136_18_1) or (A_nodosum_M_contig713_14_1) or (A_nodosum_M_contig245_38_1) or (A_nodosum_M_contig22_25_1 and A_nodosum_M_contig1587_1_1 and A_nodosum_M_contig363_4_1) or (A_nodosum_M_contig378_64_1 and A_nodosum_M_contig9691_1_1) or (A_nodosum_M_contig842_12_4) or (A_nodosum_M_contig6260_1_1) or (A_nodosum_M_contig518_34_1 and A_nodosum_M_contig21_96_1) or (A_nodosum_M_contig1611_11_4) or (A_nodosum_M_contig10_78_88 and A_nodosum_M_contig759_11_1) or (A_nodosum_M_contig318_18_1) or (A_nodosum_M_contig104_9_10) or (A_nodosum_M_contig830_42_1 and A_nodosum_M_contig623_13_1) or (A_nodosum_M_contig2473_1_1) or (A_nodosum_M_contig3621_1_1) or (A_nodosum_M_contig425_14_1) or (A_nodosum_M_contig933_2_1) or (A_nodosum_M_contig306_37_1) or (A_nodosum_M_contig8899_1_1) or (A_nodosum_M_contig1417_7_1) or (A_nodosum_M_contig2711_9_1) or (A_nodosum_M_contig967_16_1) or (A_nodosum_M_contig3963_3_1) or (A_nodosum_M_contig7728_1_1) or (A_nodosum_M_contig2725_1_1) or (A_nodosum_M_contig385_32_1) or (A_nodosum_M_contig405_5_1) or (A_nodosum_M_contig67_66_1) or (A_nodosum_M_contig476_19_1) or (A_nodosum_M_contig579_9_1) or (A_nodosum_M_contig303_13_1) or (A_nodosum_M_contig442_20_1) or (A_nodosum_M_contig2178_14_1) or (A_nodosum_M_contig2503_13_1) or (A_nodosum_M_contig3560_2_1) or (A_nodosum_M_contig3903_19_1)

83. DNA-NUCLEOTIDYLEXOTRANSFERASE-RXN
   a 2'-deoxyribonucleoside 5'-triphosphate + a deoxyribonucleic acid <-> diphosphate + a deoxyribonucleic acid  (cytosol)
   Genes: A_nodosum_M_contig223_49_1

84. RNA-directed DNA polymerase
   a 2'-deoxyribonucleoside 5'-triphosphate + a deoxyribonucleic acid -> diphosphate + a deoxyribonucleic acid  (cytosol)
   Genes: (A_nodosum_M_contig4599_6_6) or (A_nodosum_M_contig4351_5_1) or (A_nodosum_M_contig22_25_1 and A_nodosum_M_contig1587_1_1 and A_nodosum_M_contig363_4_1) or (A_nodosum_M_contig5067_5_1 and A_nodosum_M_contig83_69_1) or (A_nodosum_M_contig6260_1_1) or (A_nodosum_M_contig830_42_1 and A_nodosum_M_contig623_13_1) or (A_nodosum_M_contig592_28_1) or (A_nodosum_M_contig385_32_1) or (A_nodosum_M_contig2725_1_1) or (A_nodosum_M_contig5476_3_1) or (A_nodosum_M_contig405_5_1) or (A_nodosum_M_contig2473_1_1) or (A_nodosum_M_contig976_18_1) or (A_nodosum_M_contig47_17_1) or (A_nodosum_M_contig3949_1_1) or (A_nodosum_M_contig3903_19_1) or (A_nodosum_M_contig2178_14_1) or (A_nodosum_M_contig5394_1_1) or (A_nodosum_M_contig285_10_1) or (A_nodosum_M_contig1625_2_1) or (A_nodosum_M_contig463_2_1) or (A_nodosum_M_contig67_66_1) or (A_nodosum_M_contig3621_1_1) or (A_nodosum_M_contig402_30_1) or (A_nodosum_M_contig425_14_1) or (A_nodosum_M_contig933_2_1) or (A_nodosum_M_contig1462_3_1) or (A_nodosum_M_contig1157_11_1) or (A_nodosum_M_contig16_3_1) or (A_nodosum_M_contig102_77_1) or (A_nodosum_M_contig8899_1_1) or (A_nodosum_M_contig308_38_1) or (A_nodosum_M_contig1417_7_1) or (A_nodosum_M_contig2711_9_1) or (A_nodosum_M_contig906_2_1) or (A_nodosum_M_contig476_19_1) or (A_nodosum_M_contig2503_13_1) or (A_nodosum_M_contig967_16_1) or (A_nodosum_M_contig1915_8_1) or (A_nodosum_M_contig7_80_1) or (A_nodosum_M_contig579_9_1) or (A_nodosum_M_contig3963_3_1) or (A_nodosum_M_contig59_80_1) or (A_nodosum_M_contig306_37_1) or (A_nodosum_M_contig3560_2_1) or (A_nodosum_M_contig7728_1_1) or (A_nodosum_M_contig3949_2_1) or (A_nodosum_M_contig303_13_1)